Pathway: ECM-receptor interaction - Pieris rapae (cabbage white)
KEGG pathway prap04512
Organism: Pieris rapae (cabbage white) (Eukaryotes > Animals > Insects > Lepidoptera)
The steps and any description are KEGG's general ones. This genome's genes are matched to them by orthology.
Class: Environmental Information Processing > Signaling molecules and interaction

The extracellular matrix (ECM) consists of a complex mixture of structural and functional macromolecules and serves an important role in tissue and organ morphogenesis and in the maintenance of cell and tissue structure and function. Specific interactions between cells and the ECM are mediated by transmembrane molecules, mainly integrins and perhaps also proteoglycans, CD36, or other cell-surface-associated components. These interactions lead to a direct or indirect control of cellular activities such as adhesion, migration, differentiation, proliferation, and apoptosis. In addition, integrins function as mechanoreceptors and provide a force-transmitting physical link between the ECM and the cytoskeleton. Integrins are a family of glycosylated, heterodimeric transmembrane adhesion receptors that consist of noncovalently bound alpha- and beta-subunits.

## Interactions and regulation (reference wiring, genes placed by orthology)
* Key: -> activation, -| inhibition, => induced expression, =| repressed expression, --- binding, -+- dissociation, ..> indirect effect, -/- lost interaction, ... state change.
* Col4a1/vkg/110999882 [COL2A] -> mys
* LanB2 group (LanB2, LanB1, wb, LanA) -> mys
* Col4a1/vkg/110999882 [COL2A] -> mys
* LanB2 group -> mys
* LanB2 group -> mys
* Tsp -> mys
* Col4a1/vkg/110999882 [COL2A] -> mys
* Col4a1/vkg/110999882 [COL2A] -> the complex of 110996864 [ITGA9] + mys
* LanB2 group -> the complex of 110996864 [ITGA9] + mys
* LanB2 group -> 110995594 [SV2] group (110995594 [SV2], 111004013 [SV2], 111004423 [SV2], 110992052 [SV2], 110992078 [SV2])
* Col4a1/vkg/110999882 [COL2A] -> mys
* Col4a1/vkg/110999882 [COL2A] -> mys
* LanB2 group -> mys
* LanB2 group -> Dg
* 110995789 [AGRN] -> Dg
* LanB2 group -> the complex of mew + mys

## Genes
* 110999882: collagen alpha-1(I) chain-like isoform X1 [K19719]
* Col4a1 (110999832): collagen alpha-1(IV) chain [K06237]
* vkg (110999835): collagen alpha-1(IV) chain [K06237]
* wb (111004471): laminin subunit alpha-1 [K05637]
* LanA (110999452): laminin subunit alpha [K06240]
* LanB1 (110992852): laminin subunit beta-1 [K05636]
* LanB2 (110999917): laminin subunit gamma-1 [K05635]
* Tsp (111002663): cartilage oligomeric matrix protein isoform X1 [K04659]
* 110995789: agrin isoform X1 [K06254]
* 110996886: integrin alpha-4 [K06483]
* mew (110992339): integrin alpha-PS1 isoform X1 [K06583]
* 110996864: integrin alpha-5 [K06585]
* mys (111001552): integrin beta-PS [K05719]
* 110995594: synaptic vesicle glycoprotein 2B [K06258]
* 111004013: synaptic vesicle glycoprotein 2C [K06258]
* 111004423: synaptic vesicle glycoprotein 2B [K06258]
* 110992052: synaptic vesicle glycoprotein 2B-like [K06258]
* 110992078: synaptic vesicle glycoprotein 2C [K06258]
* Dg (110991967): dystroglycan 1 isoform X1 [K06265]
